Alsobacter sp. KACC 23698
=========================

Carbohydrate-active enzymes of this genome, by CAZy family (locus or protein name [GenBank protein]).
Taxonomy ID: 3149229
Lineage: cellular organisms; Bacteria; Pseudomonadati; Pseudomonadota; Alphaproteobacteria; Hyphomicrobiales; Alsobacteraceae; Alsobacter; unclassified Alsobacter
Glycoside Hydrolases (GH) in 48 proteins; GlycosylTransferases (GT) in 68 proteins; Carbohydrate Esterases (CE) in 2 proteins; Carbohydrate-Binding Modules (CBM) in 7 proteins

GH2
  ABEG18_01685 [XBO39525.1]
GH3
  ABEG18_16715 (BglX) [XBO37365.1]
  ABEG18_12350 (NagZ) [XBO41507.1]
GH5
  ABEG18_01380 [XBO39468.1]
  ABEG18_05255 [XBO40189.1]
  ABEG18_06560 [XBO40424.1]
GH13
  ABEG18_01340 [XBO39460.1]
  ABEG18_01315 (TreS) [XBO39455.1]
  ABEG18_24665 [XBO38846.1]
GH15
  ABEG18_10980 [XBO41739.1]
  ABEG18_13360 [XBO36739.1]
GH16
  ABEG18_06550 (fragment) [XBO40422.1]
GH18
  ABEG18_05460 [XBO40228.1]
GH23
  ABEG18_01275 [XBO39448.1]
  ABEG18_11525 [XBO41352.1]
  ABEG18_17450 [XBO37501.1]
  ABEG18_05995 [XBO40324.1]
  ABEG18_08090 [XBO40712.1]
  ABEG18_14170 [XBO36886.1]
  ABEG18_15600 [XBO37156.1]
  ABEG18_17445 [XBO37500.1]
GH25
  ABEG18_15045 [XBO37050.1]
GH26
  ABEG18_05280 [XBO40194.1]
GH31
  ABEG18_14335 [XBO36918.1]
  ABEG18_04430 [XBO40033.1]
GH37
  ABEG18_18670 (TreF) [XBO37730.1]
GH51
  ABEG18_20745 [XBO38119.1]
GH77+GH13
  ABEG18_01305 (TreY) [XBO39454.1]
GH102
  ABEG18_24195 [XBO38758.1]
GH103
  ABEG18_20095 [XBO37998.1]
  ABEG18_23880 [XBO38697.1]
  ABEG18_09485 [XBO40968.1]
  ABEG18_14210 [XBO36894.1]
GH108
  ABEG18_04325 [XBO40013.1]
GH176
  ABEG18_16820 [XBO37385.1]
GH186
  ABEG18_20270 [XBO38029.1]
  ABEG18_12500 [XBO41534.1]
  ABEG18_20410 [XBO38054.1]
  ABEG18_23240 [XBO38577.1]
GHnc
  ABEG18_06775 [XBO40465.1]
  ABEG18_06710 [XBO40452.1]
  ABEG18_03995 [XBO39954.1]
GT1
  ABEG18_02720 [XBO39716.1]
  ABEG18_02735 [XBO39719.1]
  ABEG18_09615 [XBO40994.1]
GT2
  ABEG18_05500 [XBO40236.1]
  ABEG18_05515 [XBO40239.1]
  ABEG18_15125 [XBO37066.1]
  ABEG18_05525 [XBO40241.1]
  ABEG18_12650 [XBO41563.1]
  ABEG18_18210 [XBO37644.1]
  ABEG18_12505 (MdoH) [XBO41535.1]
  ABEG18_01715 [XBO39531.1]
  ABEG18_06780 [XBO40466.1]
  ABEG18_15370 [XBO37115.1]
  ABEG18_12395 [XBO41515.1]
  ABEG18_14115 (MdoH) [XBO36875.1]
  ABEG18_02955 (fragment) [XBO39760.1]
  ABEG18_04100 [XBO39974.1]
  ABEG18_15425 [XBO37126.1]
  ABEG18_05920 [XBO40315.1]
  ABEG18_05535 (fragment) [XBO40243.1]
GT4
  ABEG18_05930 (fragment) [XBO40317.1]
  ABEG18_05980 [XBO40321.1]
  ABEG18_07110 [XBO40526.1]
  ABEG18_16825 [XBO37386.1]
  ABEG18_05555 [XBO40247.1]
  ABEG18_12220 [XBO41483.1]
  ABEG18_07075 [XBO40519.1]
  ABEG18_12195 [XBO41478.1]
  ABEG18_07035 (fragment) [XBO40511.1]
  ABEG18_25545 [XBO39003.1]
  ABEG18_07055 [XBO40515.1]
  ABEG18_24485 [XBO38811.1]
  ABEG18_08065 [XBO40708.1]
  ABEG18_03740 [XBO39904.1]
  ABEG18_06570 [XBO40426.1]
  ABEG18_14130 [XBO36878.1]
  ABEG18_01385 [XBO39469.1]
  ABEG18_02725 [XBO39717.1]
  ABEG18_21365 [XBO38227.1]
  ABEG18_06450 [XBO40406.1]
  ABEG18_02730 [XBO39718.1]
  ABEG18_05230 [XBO40184.1]
  ABEG18_15365 [XBO37114.1]
  ABEG18_01415 [XBO39475.1]
  ABEG18_21305 [XBO38216.1]
GT4+GT4
  ABEG18_06445 [XBO40405.1]
GT5
  ABEG18_13895 (GlgA) [XBO36834.1]
GT8
  ABEG18_05275 [XBO40193.1]
GT14
  ABEG18_05210 [XBO40180.1]
GT19
  ABEG18_07860 (LpxB) [XBO40668.1]
GT20
  ABEG18_01295 (OtsA) [XBO39452.1]
GT26
  ABEG18_05290 [XBO40196.1]
  ABEG18_01405 [XBO39473.1]
  ABEG18_05900 [XBO40313.1]
  ABEG18_06580 (fragment) [XBO40428.1]
GT27
  ABEG18_02585 [XBO39690.1]
GT28
  ABEG18_17385 (MurG) [XBO37491.1]
GT30
  ABEG18_02790 [XBO39729.1]
GT35
  ABEG18_06985 [XBO40502.1]
GT51
  ABEG18_13475 [XBO36760.1]
  ABEG18_26065 (PbpC) [XBO41886.1]
  ABEG18_21235 (MtgA) [XBO38203.1]
  ABEG18_04195 [XBO41682.1]
  ABEG18_26480 [XBO41890.1]
  ABEG18_13525 [XBO36768.1]
GT70
  ABEG18_12210 [XBO41481.1]
GT119
  ABEG18_17390 (FtsW) [XBO37492.1]
GTnc
  ABEG18_07050 [XBO40514.1]
CE9
  ABEG18_05190 (fragment) [XBO40176.1]
CE11
  ABEG18_17340 (LpxC) [XBO37483.1]
CBM48+GH13
  ABEG18_04960 (GlgX) [XBO41690.1]
  ABEG18_00925 (TreZ) [XBO39380.1]
  ABEG18_01345 (TreZ) [XBO39461.1]
  ABEG18_01300 (GlgX) [XBO39453.1]
  ABEG18_01320 (GlgB) [XBO39456.1]
CBM50
  ABEG18_04915 [XBO40125.1]
  ABEG18_12305 [XBO41498.1]